A KEGG organism pathway
Organism: Staphylococcus massiliensis WGS1515
The steps and any description are KEGG's general ones. This genome's genes are matched to them by orthology.
Only part of this genome's gene assignments is listed here.

Reactions
- UDP-glucose <=> UDP-alpha-D-galactose (R00291, EC 5.1.3.2). Catalysed by UDP-glucose 4-epimerase: galE (ACF3N8_04630).
- D-Glucose => alpha-D-Glucose 6-phosphate. Protein N(pi)-phospho-L-histidine + D-Glucose <=> Protein histidine + alpha-D-Glucose 6-phosphate (R02738, EC 2.7.1.199). Catalysed by glucose PTS system EIICBA or EIICB component: ptsG (ACF3N8_08795).

The pathway described above: Amino sugar and nucleotide sugar metabolism - Staphylococcus massiliensis WGS1515
KEGG pathway smls00520
Class: Metabolism > Glycan biosynthesis and metabolism
